Bipolaris sorokiniana CarveFungi after stoichiometry correction (JorgeAEP/JorgeEspejel_MasterThesis): genome-scale metabolic model of Bipolaris sorokiniana
File Bipolaris_sorokiniana_carvefungi_shared_medium_interface.xml in the GitHub repository JorgeAEP/JorgeEspejel_MasterThesis.

The model has 2065 reactions, 1568 metabolites and 539 genes. Metabolites by compartment: cytosol 714, extracellular 286, mitochondrion 277, peroxisome 205, endoplasmic reticulum 68, lipid particle 14, nucleus 4.
The model file names no subsystems; reactions are grouped by the subsystem or pathway that their identifiers have in BiGG, VMH, KEGG or MetaCyc, so a group may be only a fragment of its pathway.

Subsystems (reactions, genes):
- Transport: 461, 6
- Reactions with no subsystem: 430, 128
- Exchange and demand reactions: 287, 0
- Fatty acid elongation: 185, 6
- Purine metabolism: 62, 38
- Pyrimidine metabolism: 50, 19
- Glycerophospholipid metabolism: 25, 23
- Glycine, serine and threonine metabolism: 24, 24
- Cysteine and methionine metabolism: 23, 17
- Fatty acid biosynthesis: 22, 3
- Aminoacyl-tRNA biosynthesis: 19, 19
- Glycolysis / Gluconeogenesis: 18, 19
- Steroid biosynthesis: 17, 15
- Phenylalanine, tyrosine and tryptophan biosynthesis: 17, 10
- Alanine, aspartate and glutamate metabolism: 16, 20
- Sphingolipid metabolism: 15, 10
- Fructose and mannose metabolism: 14, 13
- Pentose phosphate pathway: 14, 17
- Arginine and proline metabolism: 14, 12
- Tryptophan metabolism: 13, 11
- Nicotinate and nicotinamide metabolism: 13, 10
- fatty acid elongation -- saturated: 12, 2
- Glycerolipid metabolism: 12, 15
- Porphyrin and chlorophyll metabolism: 12, 10
- One carbon pool by folate: 12, 4
- Citrate cycle (TCA cycle): 11, 12
- Fatty Acid Degradation: 10, 9
- Carotenoid biosynthesis: 10, 4
- Folate biosynthesis: 10, 6
- Pentose and glucuronate interconversions: 10, 11
- Biotin metabolism: 9, 4
- Pyruvate metabolism: 9, 11
- Galactose metabolism: 9, 5
- Inositol phosphate metabolism: 9, 9
- Pantothenate and CoA biosynthesis: 8, 7
- Terpenoid backbone biosynthesis: 8, 6
- Ubiquinone and other terpenoid-quinone biosynthesis: 8, 6
- Amino sugar and nucleotide sugar metabolism: 8, 7
- Thiamine metabolism: 8, 4
- Riboflavin metabolism: 7, 6
- Lysine biosynthesis: 7, 6
- Phenylalanine metabolism: 7, 8
- Histidine metabolism: 7, 6
- oleate beta-oxidation (isomerase-dependent, yeast): 7, 2
- Glutathione metabolism: 6, 6
- Valine, leucine and isoleucine biosynthesis: 6, 6
- beta-Alanine metabolism: 6, 7
- Starch and sucrose metabolism: 6, 4
- Nitrogen metabolism: 6, 3
- Vitamin B6 metabolism: 6, 5
- Glyoxylate and dicarboxylate metabolism: 5, 5
- Biosynthesis of unsaturated fatty acids: 5, 1
- Methane metabolism: 4, 4
- Sulfur metabolism: 4, 5
- Carbon fixation in photosynthetic organisms: 4, 5
- Phenylpropanoid biosynthesis: 4, 1
- Retinol metabolism: 3, 0
- Cyanoamino acid metabolism: 3, 2
- superpathway of ergosterol biosynthesis I: 2, 2
- Butanoate metabolism: 2, 2
- Linoleic acid metabolism: 2, 1
- Tyrosine metabolism: 2, 2
- ubiquinol-6 bypass biosynthesis (eukaryotic): 2, 0
- Taurine and hypotaurine metabolism: 2, 3
- (aminomethyl)phosphonate degradation: 2, 1
- C5-Branched dibasic acid metabolism: 2, 1
- Diterpenoid biosynthesis: 2, 1
- Valine, leucine and isoleucine degradation: 2, 2
- ethylene glycol biosynthesis (engineered): 1, 4
- formaldehyde oxidation II (glutathione-dependent): 1, 1
- heterolactic fermentation: 1, 2
- superpathway of branched chain amino acid biosynthesis: 1, 1
- Ascorbate and aldarate metabolism: 1, 1
- Styrene degradation: 1, 0
- pyruvate fermentation to acetate and lactate I: 1, 1
- superpathway of cytosolic glycolysis (plants), pyruvate dehydrogenase and TCA cycle: 1, 1
- Synthesis and degradation of ketone bodies: 1, 1
- N-Glycan biosynthesis: 1, 1
- sedoheptulose bisphosphate bypass: 1, 1
- inositol diphosphates biosynthesis: 1, 1
- NAD/NADH phosphorylation and dephosphorylation: 1, 0
- tRNA splicing I: 1, 0
- superpathway of chorismate metabolism: 1, 1
- pyruvate fermentation to ethanol II: 1, 2
- pyruvate fermentation to acetoin III: 1, 2
- Streptomycin biosynthesis: 1, 1
- Caprolactam degradation: 1, 0
- L-tryptophan degradation XI (mammalian, via kynurenine): 1, 0
- Furfural degradation: 1, 0
- Dioxin degradation: 1, 1
- Aminobenzoate degradation: 1, 2
- Benzoate degradation: 1, 1
- guaiacol biosynthesis: 1, 1
- firefly bioluminescence: 1, 1
- beta-alanine biosynthesis II: 1, 1
- formaldehyde assimilation I (serine pathway): 1, 0

Biomass reaction Direct near-curated Bipolaris biomass for Script 67 tests: 0.00945886 coenzyme A(4-) [cytosol] + 0.0278122 AMP(2-) [cytosol] + 0.953163 L-glutamate [cytosol] + 1.43782 UDP-D-glucose(2-) [cytosol] + 0.0783253 glycine zwitterion [cytosol] + 1.40317 L-alanine zwitterion [cytosol] + 0.442829 UDP-N-acetyl-alpha-D-glucosamine(2-) [cytosol] + 0.0353165 L-lysinium [cytosol] + 0.0916085 L-aspartate [cytosol] + 0.0212935 CMP(2-) [cytosol] + 0.0239344 L-argininium [cytosol] + 0.16024 L-glutamine zwitterion [cytosol] + 0.0643945 L-serine zwitterion [cytosol] + 0.0170697 thiamine(+) diphosphate(3-) [cytosol] + 0.00133562 L-methionine zwitterion [cytosol] + 0.000470502 L-tryptophan zwitterion [cytosol] + 0.00218278 L-phenylalanine zwitterion [cytosol] + 0.00447445 L-tyrosine zwitterion [cytosol] + 0.016422 L-cysteine zwitterion [cytosol] + 0.0162989 (6S)-5,6,7,8-tetrahydrofolate [cytosol] + 0.0284193 UMP(2-) [cytosol] + 0.00980747 L-leucine zwitterion [cytosol] + 0.00383332 L-histidine zwitterion [cytosol] + 0.0310693 GMP(2-) [cytosol] + 0.0866064 L-proline zwitterion [cytosol] + 0.0209873 L-asparagine zwitterion [cytosol] + 0.0117116 1,2-diacyl-sn-glycero-3-phosphocholine [cytosol] + 0.0718871 L-valine zwitterion [cytosol] + 0.0415944 L-threonine zwitterion [cytosol] + 0.0149556 palmitate [cytosol] + 0.0192898 riboflavin(1-) [cytosol] + 0.0111599 phosphatidylethanolamine zwitterion [cytosol] + 0.00462107 dAMP(2-) [cytosol] + 0.00467253 dGMP(2-) [cytosol] + 0.00438163 dTMP(2-) [cytosol] + 0.0087751 L-isoleucine zwitterion [cytosol] + 0.0213982 triglyceride [cytosol] + 0.0186362 1,2-diacyl-sn-glycerol [cytosol] + 0.0216514 (9Z)-oleate [cytosol] + 0.00901271 alpha,alpha-trehalose [cytosol] + 0.00497975 1-phosphatidyl-1D-myo-inositol(1-) [cytosol] + 0.014518 (9Z,12Z)-linoleate [cytosol] + 0.00882845 ergosterol [cytosol] + 0.000176446 lanosterol [cytosol] + 0.0294408 1-acylglycerol [cytosol] + 0.00546353 3-sn-phosphatidyl-L-serine(1-) [cytosol] + 0.0064218 1-O-acyl-sn-glycero-3-phosphocholine(1+) [cytosol] + 0.0102237 1-acyl-sn-glycero-3-phosphoethanolamine [cytosol] + 0.00362569 cardiolipin(2-) [mitochondrion] + 0.000443861 tetradecanoate [cytosol] + 0.000728119 (9Z,12Z,15Z)-alpha-linolenate [cytosol] + 0.000215511 9xi-episterol [cytosol] =>